Organism: Tuwongella immobilis, genome GCF_901538355.1 (Planctomycetota); 4 of 7 orthologous groups of one pathway present.

- PncA, Ureidoacrylate amidohydrolase (COG1335; EC 3.5.1.110): GMBLW1_RS11505 (WP_162658022.1, 180 aa), GMBLW1_RS13715 (WP_162658414.1, 345 aa), GMBLW1_RS14560 (WP_197740722.1, 199 aa), GMBLW1_RS14850 (WP_162658707.1, 205 aa), GMBLW1_RS15415 (WP_162658844.1, 588 aa), GMBLW1_RS18065 (WP_162659325.1, 508 aa)
  (1) (Z)-3-ureidoacrylate + H2O + H(+) = (Z)-3-aminoacrylate + NH4(+) + CO2. (2) (Z)-2-methylureidoacrylate + H2O + H(+) = (Z)-2-methylaminoacrylate + NH4(+) + CO2
- RidA, Enamine deaminase RidA (COG0251; EC 3.5.99.10): GMBLW1_RS05790 (WP_162656997.1, 133 aa), GMBLW1_RS11060 (WP_162657943.1, 153 aa), GMBLW1_RS18035 (WP_197740750.1, 149 aa)
  (1) 2-iminobutanoate + H2O = 2-oxobutanoate + NH4(+). (2) 2-iminopropanoate + H2O = pyruvate + NH4(+)
- YdfG, 3-hydroxy acid dehydrogenase (COG4221; 1.1.1.298;EC 1.1.1.381): GMBLW1_RS08675 (WP_162657520.1, 231 aa), GMBLW1_RS10950 (WP_162657923.1, 244 aa)
  3-hydroxypropanoate + NADP(+) = 3-oxopropanoate + NADPH + H(+); L-allo-threonine + NADP(+) = aminoacetone + CO2 + NADPH
- RutF, NADH-flavin reductase (COG1853; EC 1.5.1.42): GMBLW1_RS08585 (WP_162657505.1, 160 aa)
  FMNH2 + NAD(+) = FMN + NADH + 2 H(+)
Not found in this genome: SsuD (COG2141), NfnB (COG0778), UraA (COG2233)

Pathway or system: Pyrimidine degradation.
